Psolitum (Penicillium-GEMs): pyrimidine deoxyribonucleotides de novo biosynthesis III
Organism: Penicillium solitum
5 reactions and 3 genes.
The model file names no subsystems; reactions are grouped by the subsystem or pathway that their identifiers have in BiGG, VMH, KEGG or MetaCyc, so a group may be only a fragment of its pathway.

1. no name ENZRXN66-2242 (DCDPKIN-RXN)
   dCDP + ATP => dCTP + ADP  (CCO-CYTOSOL)
   Genes: PENSP10T00000011399

2. no name ENZRXN66-2246 (DUDPKIN-RXN)
   ATP + dUDP => dUTP + ADP  (CCO-CYTOSOL)
   Genes: PENSP10T00000011399

3. no name ENZRXNQT-5555 (DUTP-PYROP-RXN)
   H2O + dUTP => H+ + dUMP + diphosphate  (CCO-CYTOSOL)
   Genes: PENSP10T00000006468

4. no name ENZRXNQT-6604 (DTMPKI-RXN)
   ATP + dTMP => dTDP + ADP  (CCO-CYTOSOL)
   Genes: PENSP10T00000010019

5. no name ENZRXN3O-685 (DTDPKIN-RXN)
   ATP + dTDP => ADP + dTTP  (CCO-CYTOSOL)
   Genes: PENSP10T00000011399

Genes: PENSP10T00000006468, PENSP10T00000011399, PENSP10T00000010019